Nitrate reduction (assimilation) in Chania multitudinisentens RB-25

Class: Nitrogen metabolism. Proteins placed by automatic annotation (unreviewed entries).

Member: nitrite reductase (cytochrome; ammonia-forming) (EC 1.7.2.2). Genes: nrfA (Z042_01060, W0L817)
  6 Fe(III)-[cytochrome c] + NH4(+) + 2 H2O = 6 Fe(II)-[cytochrome c] + nitrite + 8 H(+) [RHEA:13089]
